Organism: Halovivax asiaticus JCM 14624. Proteins placed by automatic annotation (unreviewed entries).

Sub-pathway: N-formimidoyl-L-glutamate from L-histidine
Step 2 of 3: urocanate hydratase (EC 4.2.1.49). Genes: hutU (C479_03755, M0BPE3)
  4-imidazolone-5-propanoate = trans-urocanate + H2O [RHEA:13101]
Step 3 of 3: imidazolonepropionase (EC 3.5.2.7). Genes: hutI (C479_03745, M0BQQ3)
  4-imidazolone-5-propanoate + H2O = N-formimidoyl-L-glutamate [RHEA:23660]

Pathway: L-histidine degradation into L-glutamate (amino-acid degradation) in Halovivax asiaticus JCM 14624.
